# S100P
Organism: Homo sapiens
Evidence: text mining, prediction, high-throughput screens or automatic expansion of pathway diagrams; not curated as such by hand
Identifier: P25815
Protein name: Protein S100-P

Text-mined or predicted regulation:
Transcription factors without a cited paper, each regulates transcription of S100P: CEBPA, CTCF, ESR1, ETS1, FOS, GATA3, HNF4A, MITF, STAT1, TFAP2C, ZNF263 [PAZAR, DoRothEA confidence D]; FOXA1 [ENCODE-proximal, PAZAR, DoRothEA confidence D]; FOXA2 [ENCODE-proximal]